Protein biosynthesis > organelle machinery > plastidial ribosome > plastidial ribosome-associated proteins > hibernation-promoting factor (PSRP1)
Salvia bowleyana, MapMan bin assignment (PLAZA 5.0)

Identifier: 17.7.2.3.1
Parent bin: Protein biosynthesis > organelle machinery > plastidial ribosome > plastidial ribosome-associated proteins

Genes assigned to this bin (1):
- SalBow6G1442
